arachidonate biosynthesis IV (8-detaturase, lower eukaryotes)

Organism: Nelumbo nucifera
Source: SacredlotusCyc enzyme list, placed on PMN pathways by enzyme name (computationally predicted pathway/genome database)

Reaction steps:
1. malonyl-CoA + linoleoyl-CoA + H+ => (11Z,14Z)-3-oxoicosadienoyl-CoA + CO2 + coenzyme A (EC 2.3.1.199; RXN-16094)
   no enzyme is linked to this step in the database
2. (11Z,14Z)-3-oxoicosadienoyl-CoA + NADPH + H+ => (3R)-hydroxy-(11Z,14Z)-icosa-11,14-dienoyl-CoA + NADP+ (EC 1.1.1.330; RXN-16095)
   no enzyme is linked to this step in the database
3. (3R)-hydroxy-(11Z,14Z)-icosa-11,14-dienoyl-CoA => (2E, 11Z,14Z)-icosa-2,11,14-trienoyl-CoA + H2O (EC 4.2.1.134; RXN-16096)
   no enzyme is linked to this step in the database
4. (2E, 11Z,14Z)-icosa-2,11,14-trienoyl-CoA + NADPH + H+ => (11Z,14Z)-icosa-11,14-dienoyl-CoA + NADP+ (EC 1.3.1.93; RXN-16097)
   no enzyme is linked to this step in the database
5. (11Z,14Z)-icosa-11,14-dienoyl-CoA + a glycerolipid => a [glycerolipid]-(11Z,14Z)-icosa-11,14-dienoate + coenzyme A (EC 2.3.1; RXN-16098)
   no enzyme is linked to this step in the database
6. a [glycerolipid]-(11Z,14Z)-icosa-11,14-dienoate + dioxygen + 2 ferrocytochrome b5 + 2 H+ => a [glycerolipid]-di-homo-γ-linolenate + 2 H2O + 2 ferricytochrome b5 (EC 1.14.19.4; RXN-16099)
   enzyme: icosadienoyl-lipid 8-desaturase, encoded by LOC104600267
7. a [glycerolipid]-di-homo-γ-linolenate + 2 ferrocytochrome b5 + dioxygen + 2 H+ => a [glycerolipid]-arachidonate + 2 ferricytochrome b5 + 2 H2O (EC 1.14.19.30; RXN-8346)
   no enzyme is linked to this step in the database

Genes (1): LOC104600267

Identifier: PWY-7601
Pathway class: Arachidonate Biosynthesis
Evidence in the reference record: computational

Summary (from the reference record of this pathway):
Summary from MetaCyc:

General Background

Long-chain polyunsaturated fatty acids (PUFAs) are fatty acid that have 13 or more carbon atoms and contain more than one double bond in their backbone. Mammals require PUFAs, and most can convert certain PUFAs to other forms, but all mammals depend on certain PUFAs in their diet. Those are called essential fatty acids, and are classified as either ω3 or ω6 fatty acids, depending on the distance of the last double bond from the end of the molecule.

PUFAs are not commonly found in higher plants, which typically produce saturated and mono-unsaturated long chain fatty acids as common constituents of their lipids. They are produced by many algae, lower ukaryotes, mosses and ferns, where they are found in all major glycerol lipids and represent major constituents of membranes [PMID 16728405]. They are also produced by some marine bacteria that are adapted to cold temperatures and high pressure.

Arachidonate (arachidonic acid) is a polyunsaturated ω-6 fatty acid with a 20-carbon chain and four cis-double bonds. It is produced de novo at high levels by mosses, by some lower eukaryotes (e.g. Euglena), and by some marine bacteria adapted to low temperatures and high pressures.

About this Pathway

The most common arachidonate synthesis pathway is the 6-desaturase/Δ6-elongase pathway, in which linoleate is first desaturated by a 6-desaturase to yield γ-linolenate, followed by a Δ6-elongation to produce di-homo-γ-linolenate and a second desaturation by a 5-desaturase to form arachidonate (see for example arachidonate biosynthesis I (6-desaturase, lower eukaryotes)). However, some of the organisms that produce arachidonate lack a 6-desaturase and utilize an alternative pathway that includes a Δ9 elongase and an 8-desaturase, as described in this pathway [PMID 10328826].

The Δ8 pathway has been described in the ciliated protozoan Tetrahymena pyriformis [PMID 5961271], in the soil amoebae Acanthamoeba sp. [PMID 4309952], in euglenoid species [PMID 14216427] and in the microalga Rebecca salina [PMID 17291553]. Interestingly, it has also been described in rat and human testis ([PMID 588579, 459715], but not in healthy breast tissue or brain.

See also icosapentaenoate biosynthesis V (8-desaturase, lower eukaryotes).
